Organism: Sinorhizobium sojae CCBAU 05684. Proteins placed by automatic annotation (unreviewed entries).

Member: D-alanine--D-alanine ligase (EC 6.3.2.4). Genes: ddl (SJ05684_c22540, A0A249PD46)
  2 D-alanine + ATP = D-alanyl-D-alanine + ADP + phosphate + H(+) [RHEA:11224]
Member: UDP-N-acetylmuramate dehydrogenase (EC 1.3.1.98). Genes: murB (SJ05684_c22560, A0A249PDB0)
  UDP-N-acetyl-alpha-D-muramate + NADP(+) = UDP-N-acetyl-3-O-(1-carboxyvinyl)-alpha-D-glucosamine + NADPH + H(+) [RHEA:12248]
Member: glutamate racemase (EC 5.1.1.3). Genes: murI (SJ05684_c16740, A0A249PBA6)
  L-glutamate = D-glutamate [RHEA:12813]
Member: UDP-N-acetylmuramoyl-L-alanine--D-glutamate ligase (EC 6.3.2.9). Genes: murD (SJ05684_c22600, A0A249PCQ5)
  UDP-N-acetyl-alpha-D-muramoyl-L-alanine + D-glutamate + ATP = UDP-N-acetyl-alpha-D-muramoyl-L-alanyl-D-glutamate + ADP + phosphate + H(+) [RHEA:16429]
Member: UDP-N-acetylglucosamine 1-carboxyvinyltransferase (EC 2.5.1.7). Genes: murA (SJ05684_c02050, A0A249P7N1)
  phosphoenolpyruvate + UDP-N-acetyl-alpha-D-glucosamine = UDP-N-acetyl-3-O-(1-carboxyvinyl)-alpha-D-glucosamine + phosphate [RHEA:18681]
Member: UDP-N-acetylmuramate--L-alanine ligase (EC 6.3.2.8). Genes: murC (SJ05684_c22570, A0A249PCQ9)
  UDP-N-acetyl-alpha-D-muramate + L-alanine + ATP = UDP-N-acetyl-alpha-D-muramoyl-L-alanine + ADP + phosphate + H(+) [RHEA:23372]
Member: UDP-N-acetylmuramoyl-L-alanyl-D-glutamate--2,6-diaminopimelate ligase (EC 6.3.2.13). Genes: murE (SJ05684_c22630, A0A249PDF5)
  UDP-N-acetyl-alpha-D-muramoyl-L-alanyl-D-glutamate + meso-2,6-diaminopimelate + ATP = UDP-N-acetyl-alpha-D-muramoyl-L-alanyl-gamma-D-glutamyl-meso-2,6-diaminopimelate + ADP + phosphate + H(+) [RHEA:23676]
Member: peptidoglycan glycosyltransferase (EC 2.4.99.28). Genes: SJ05684_c01970 (A0A249P7G5), SJ05684_c06380 (A0A249P8N7), SJ05684_c09920 (A0A249P950), SJ05684_c35290 (A0A249PGZ2), mtgA (SJ05684_c32970, A0A249PHF8), SJ05684_b46880 (A0A249PIB1)
  [GlcNAc-(1->4)-Mur2Ac(oyl-L-Ala-gamma-D-Glu-L-Lys-D-Ala-D-Ala)](n)-di-trans,octa-cis-undecaprenyl diphosphate + beta-D-GlcNAc-(1->4)-Mur2Ac(oyl-L-Ala-gamma-D-Glu-L-Lys-D-Ala-D-Ala)-di-trans,octa-cis-undecaprenyl diphosphate = [GlcNAc-(1->4)-Mur2Ac(oyl-L-Ala-gamma-D-Glu-L-Lys-D-Ala-D-Ala)](n+1)-di-trans,octa-cis-undecaprenyl diphosphate + di-trans,octa-cis-undecaprenyl diphosphate + H(+) [RHEA:23708]
Member: UDP-N-acetylmuramoyl-tripeptide--D-alanyl-D-alanine ligase (EC 6.3.2.10). Genes: murF (SJ05684_c22620, A0A249PCQ2)
  D-alanyl-D-alanine + UDP-N-acetyl-alpha-D-muramoyl-L-alanyl-gamma-D-glutamyl-meso-2,6-diaminopimelate + ATP = UDP-N-acetyl-alpha-D-muramoyl-L-alanyl-gamma-D-glutamyl-meso-2,6-diaminopimeloyl-D-alanyl-D-alanine + ADP + phosphate + H(+) [RHEA:28374]
Member: phospho-N-acetylmuramoyl-pentapeptide-transferase (EC 2.7.8.13). Genes: mraY (SJ05684_c22610, A0A249PD63)
  UDP-N-acetyl-alpha-D-muramoyl-L-alanyl-gamma-D-glutamyl-meso-2,6-diaminopimeloyl-D-alanyl-D-alanine + di-trans,octa-cis-undecaprenyl phosphate = di-trans,octa-cis-undecaprenyl diphospho-N-acetyl-alpha-D-muramoyl-L-alanyl-D-glutamyl-meso-2,6-diaminopimeloyl-D-alanyl-D-alanine + UMP [RHEA:28386]
Member: undecaprenyldiphospho-muramoylpentapeptide beta-N-acetylglucosaminyltransferase (EC 2.4.1.227). Genes: murG (SJ05684_c22580, A0A249PEM1)
  di-trans,octa-cis-undecaprenyl diphospho-N-acetyl-alpha-D-muramoyl-L-alanyl-D-glutamyl-meso-2,6-diaminopimeloyl-D-alanyl-D-alanine + UDP-N-acetyl-alpha-D-glucosamine = di-trans,octa-cis-undecaprenyl diphospho-[N-acetyl-alpha-D-glucosaminyl-(1->4)]-N-acetyl-alpha-D-muramoyl-L-alanyl-D-glutamyl-meso-2,6-diaminopimeloyl-D-alanyl-D-alanine + UDP + H(+) [RHEA:31227]
Other members. Genes: murJ (SJ05684_c00310, A0A249P784), SJ05684_c03840 (A0A249P7E3), SJ05684_c03850 (A0A249P7F6), SJ05684_c05140 (A0A249P7R8), SJ05684_c05840 (A0A249P7Z8), SJ05684_c08570 (A0A249P8R0), SJ05684_c09530 (A0A249P9J8), SJ05684_c07260 (A0A249PA83), SJ05684_c15130 (A0A249PB08), SJ05684_c17610 (A0A249PBB0), SJ05684_c15420 (A0A249PBE3), SJ05684_c20830 (A0A249PCY3), SJ05684_c22940 (A0A249PD88), SJ05684_c26990 (A0A249PDX7), SJ05684_c29760 (A0A249PF15), SJ05684_c34310 (A0A249PFX9), SJ05684_b48820 (A0A249PJJ7)

Pathway: peptidoglycan biosynthesis (cell wall biogenesis) in Sinorhizobium sojae CCBAU 05684.
